Organism: Eragrostis curvula
Source: MapMan bin assignment (PLAZA 5.0)

Catalytic subunit alpha (5):
EJB05_13760, EJB05_04369, EJB05_04331, EJB05_40756, EJB05_04326

Regulatory subunit beta (4):
EJB05_12475, EJB05_23359, EJB05_38511, EJB05_55824

MapMan bin: Protein modification > phosphorylation > CMGC protein kinase superfamily > CK-II protein kinase heterodimer
Identifier: 18.4.3.9
Parent bin: Protein modification > phosphorylation > CMGC protein kinase superfamily
Child terms with annotated genes: Protein modification > phosphorylation > CMGC protein kinase superfamily > CK-II protein kinase heterodimer > catalytic subunit alpha (5); Protein modification > phosphorylation > CMGC protein kinase superfamily > CK-II protein kinase heterodimer > regulatory subunit beta (4)
